GMP biosynthesis in Desulfosporosinus acidiphilus SJ4

Class: Purine metabolism. Proteins placed by automatic annotation (unreviewed entries).

Sub-pathway: GMP from XMP (L-Gln route)
Step 1 of 1: GMP synthase (glutamine-hydrolyzing) (EC 6.3.5.2). Genes: guaA (Desaci_0857, I4D289)
  XMP + L-glutamine + ATP + H2O = GMP + L-glutamate + AMP + diphosphate + 2 H(+) [RHEA:11680]
